Lipid A biosynthesis in Skermanella pratensis W17

Genome GCF_008843145.1 (Alphaproteobacteria); 9 of 9 orthologous groups present.

- LpxA, Acyl-[acyl carrier protein]--UDP-N-acetylglucosamine O-acyltransferase (COG1043; EC 2.3.1.129): DPR14_RS13775 (WP_158045661.1, 267 aa)
  a (3R)-hydroxyacyl-[ACP] + UDP-N-acetyl-alpha-D-glucosamine = a UDP-3-O-[(3R)-3-hydroxyacyl]-N-acetyl-alpha-D-glucosamine + holo-[ACP]
- LpxC, UDP-3-O-acyl-N-acetylglucosamine deacetylase (COG0774; EC 3.5.1.108): DPR14_RS19255 (WP_158046594.1, 314 aa)
  a UDP-3-O-[(3R)-3-hydroxyacyl]-N-acetyl-alpha-D-glucosamine + H2O = a UDP-3-O-[(3R)-3-hydroxyacyl]-alpha-D-glucosamine + acetate
- LpxD, UDP-3-O-[3-hydroxymyristoyl] glucosamine N-acyltransferase (COG1044; EC 2.3.1.191): DPR14_RS13785 (WP_158045663.1, 345 aa)
  a UDP-3-O-[(3R)-3-hydroxyacyl]-alpha-D-glucosamine + a (3R)-hydroxyacyl-[ACP] = a UDP-2-N,3-O-bis[(3R)-3-hydroxyacyl]-alpha-D-glucosamine + holo-[ACP] + H(+)
- LpxB, Lipid A disaccharide synthetase (COG0763; EC 2.4.1.182): DPR14_RS13765 (WP_158045659.1, 390 aa)
  a lipid X + a UDP-2-N,3-O-bis[(3R)-3-hydroxyacyl]-alpha-D-glucosamine = a lipid A disaccharide + UDP + H(+)
- LpxK, Tetraacyldisaccharide-1-P 4'-kinase (Lipid A 4'-kinase) (COG1663; EC 2.7.1.130): DPR14_RS07710 (WP_158048037.1, 335 aa)
  a lipid A disaccharide + ATP = a lipid IVA + ADP + H(+)
- KdsA, 3-deoxy-D-manno-octulosonic acid (KDO) 8-phosphate synthase (COG2877; EC 2.5.1.55): DPR14_RS16020 (WP_158046042.1, 282 aa)
  D-arabinose 5-phosphate + phosphoenolpyruvate + H2O = 3-deoxy-alpha-D-manno-2-octulosonate-8-phosphate + phosphate
- KdsB, CMP-2-keto-3-deoxyoctulosonic acid synthetase (COG1212; EC 2.7.7.38): DPR14_RS01400 (WP_246148705.1, 237 aa)
  3-deoxy-alpha-D-manno-oct-2-ulosonate + CTP = CMP-3-deoxy-beta-D-manno-octulosonate + diphosphate
- KdtA, 3-deoxy-D-manno-octulosonic-acid transferase (COG1519; EC 2.4.99.12;EC 2.4.99.13): DPR14_RS07715 (WP_158044625.1, 427 aa)
  a lipid IVA + CMP-3-deoxy-beta-D-manno-octulosonate = an alpha-Kdo-(2->6)-lipid IVA + CMP + H(+); an alpha-Kdo-(2->6)-lipid IVA + CMP-3-deoxy-beta-D-manno-octulosonate = an alpha-Kdo-(2->4)-alpha-Kdo-(2->6)-lipid IVA + CMP + H(+)
- LpxP, Palmitoleoyl-ACP: Kdo2-lipid-IV acyltransferase (COG1560; EC 2.3.1.242): DPR14_RS07705 (WP_158044624.1, 296 aa)
  (9Z)-hexadecenoyl-[ACP] + alpha-Kdo-(2->4)-alpha-Kdo-(2->6)-lipid IVA (E. coli) = (9Z)-hexadecenoyl-(Kdo)2-lipid IVA (E. coli) + holo-[ACP]
